Organism: Brassica oleracea
Source: MapMan bin assignment (PLAZA 5.0)

Glutamate family (71):
BolC1t04138H, BolC4t22041H, BolC9t54784H, BolC8t50911H, BolC1t01126H, BolC4t22037H, BolC3t15408H, BolC4t22387H, BolC6t39023H, BolC4t23181H, BolC1t00147H, BolC4t25122H, BolC4t26162H, BolC3t18512H, BolC1t04603H, BolC8t51924H, BolC3t20019H, BolC9t58823H, BolC5t31845H, BolC9t53868H, BolC2t08726H, BolC3t15215H, BolC9t55238H, BolC6t39404H, BolC4t25037H,
BolC9t59414H, BolC9t55918H, BolC2t09722H, BolC8t50718H, BolC4t24812H, BolC9t55707H, BolC1t01942H, BolC7t43479H, BolC7t46670H, BolC5t32835H, BolC4t24169H, BolC3t13281H, BolC6t37672H, BolC3t13453H, BolC3t19063H, BolC2t11092H, BolC2t09280H, BolC2t08971H, BolC3t14740H, BolC4t28260H, BolC3t20513H, BolC9t59073H, BolC4t24107H, BolC8t47752H, BolC7t45873H,
BolC4t22646H, BolC4t22839H, BolC3t20511H, BolC5t29652H, BolC1t03532H, BolC9t57765H, BolC2t06807H, BolC6t38392H, BolC6t39653H, BolC3t15024H, BolC4t28100H, BolC4t23262H, BolC7t45428H, BolC2t06434H, BolC5t31587H, BolC1t02242H, BolC5t33594H, BolC5t29539H, BolC6t40407H, BolC5t32695H, BolC4t23240H

Aspartate family (101):
BolC1t04781H, BolC3t18958H, BolC9t54645H, BolC5t33114H, BolC2t08304H, BolC1t00924H, BolSC21t60298H, BolC2t06747H, BolC9t57268H, BolC4t23345H, BolC5t33230H, BolC3t19428H, BolC5t29574H, BolC8t48969H, BolC1t02784H, BolC8t50083H, BolC2t06855H, BolC3t13242H, BolC4t22652H, BolC2t08245H, BolC3t19426H, BolC4t22264H, BolC4t27619H, BolC8t49319H, BolC5t30247H,
BolC6t35561H, BolC9t59632H, BolC8t50852H, BolC3t13126H, BolC3t19986H, BolC3t18378H, BolC3t18081H, BolC9t59312H, BolC1t03003H, BolC8t51372H, BolC6t37717H, BolC2t06545H, BolC1t01351H, BolC9t59219H, BolC8t52449H, BolC7t46771H, BolC3t13662H, BolC2t07754H, BolC3t21220H, BolC5t29575H, BolC3t16244H, BolC5t30019H, BolC9t59326H, BolC3t18959H, BolC2t07923H,
BolC4t24720H, BolC7t44026H, BolC1t04330H, BolC3t13487H, BolC9t54222H, BolC3t20826H, BolC7t41385H, BolC6t35625H, BolC8t50992H, BolC3t13114H, BolC3t13025H, BolC9t54359H, BolC1t03114H, BolC2t09082H, BolC7t44058H, BolC9t54125H, BolC1t03890H, BolC3t14478H, BolC8t51171H, BolC4t25094H, BolC3t16328H, BolC5t35117H, BolC8t52095H, BolC6t37342H, BolC3t17351H,
BolC8t50494H, BolC9t58371H, BolC8t48968H, BolC1t01354H, BolC4t23087H, BolC9t55505H, BolC3t21259H, BolC7t41694H, BolC4t24956H, BolC2t10470H, BolC1t04332H, BolC2t06698H, BolC3t21260H, BolC3t17861H, BolC4t28586H, BolC5t33783H, BolC3t17345H, BolC3t20939H, BolC4t24529H, BolC5t31779H, BolC4t28662H, BolC3t15285H, BolC9t58753H, BolC7t41016H, BolC5t32780H,
BolC5t34982H

Pyruvate family (41):
BolC8t50083H BolC5t33230H BolC2t08304H BolC8t51885H BolC5t29574H BolC8t49408H BolC4t24956H BolC8t52449H BolC8t48968H BolC8t50992H BolC3t15222H BolC8t47666H BolC4t23087H BolC3t17351H BolC6t37717H BolC3t14478H BolC8t51945H BolC3t21260H BolC7t44058H BolC3t21259H BolC6t35625H BolC8t48969H BolC2t06747H BolC5t29575H BolC2t09728H
BolC4t23345H BolC2t09729H BolC4t22054H BolC7t41694H BolC4t22055H BolC2t06605H BolC5t30275H BolC6t40408H BolC3t17345H BolC1t03114H BolC4t25824H BolC5t30378H BolC1t03890H BolC2t09727H BolC4t27619H BolC1t03003H

Serine family (25):
BolC1t00446H BolC1t02754H BolC3t13985H BolC3t17327H BolC3t18118H BolC3t20334H BolC3t20883H BolC3t21633H BolC4t22101H BolC4t25782H BolC5t30393H BolC5t30802H BolC5t34155H BolC6t36167H BolC6t36830H BolC7t46469H BolC8t47604H BolC8t47813H BolC8t48250H BolC8t49450H BolC8t49507H BolC8t49769H BolC9t54238H BolC9t57683H BolC9t58999H

Shikimate family (53):
BolC1t00059H, BolC1t00098H, BolC1t00496H, BolC1t05629H, BolC2t06207H, BolC2t06431H, BolC2t06863H, BolC2t07178H, BolC3t12829H, BolC3t15282H, BolC3t15347H, BolC3t15468H, BolC3t16492H, BolC3t16567H, BolC3t17627H, BolC3t17665H, BolC3t17760H, BolC3t19615H, BolC4t26699H, BolC4t27234H, BolC4t28653H, BolC5t29728H, BolC5t30845H, BolC5t31275H, BolC5t32248H,
BolC5t34622H, BolC5t34746H, BolC6t35385H, BolC6t38812H, BolC6t39376H, BolC6t40245H, BolC7t41475H, BolC7t42028H, BolC7t44114H, BolC7t44332H, BolC7t44416H, BolC7t46009H, BolC8t47272H, BolC8t49125H, BolC8t49790H, BolC8t50590H, BolC8t52027H, BolC8t52538H, BolC8t52539H, BolC9t53143H, BolC9t53353H, BolC9t54093H, BolC9t55910H, BolC9t57401H, BolC9t58266H,
BolC9t58746H, BolC9t59873H, BolSC21t60294H

MapMan bin: Amino acid metabolism > biosynthesis
Identifier: 4.1
Parent bin: Amino acid metabolism
Child terms with annotated genes: Amino acid metabolism > biosynthesis > glutamate family (71); Amino acid metabolism > biosynthesis > aspartate family (101); Amino acid metabolism > biosynthesis > pyruvate family (41); Amino acid metabolism > biosynthesis > serine family (25); Amino acid metabolism > biosynthesis > shikimate family (53)
